Nucleotide excision repair - Podospora anserina
KEGG pathway pan03420
Organism: Podospora anserina (Eukaryotes > Fungi > Ascomycetes > Sordariomycetes)
Genes are placed on KEGG's reference pathway by orthology. The organism may not use every step.
Class: Genetic Information Processing > Replication and repair

## Genes
* PODANSg3127: hypothetical protein [K03657; EC 5.6.2.4]
* PODANSg5275: hypothetical protein [K03868; EC 2.3.2.32]
* PODANSg4937: hypothetical protein [K10609]
* PODANSg7535: hypothetical protein [K10610]
* PODANSg7477: hypothetical protein [K10838]
* PODANSg2912: hypothetical protein [K10838]
* PODANSg5168: hypothetical protein [K10839]
* PODANSg5549: hypothetical protein [K10841]
* PODANSg09509: hypothetical protein [K03006; EC 2.7.7.6]
* PODANSg804: hypothetical protein [K03010; EC 2.7.7.6]
* PODANSg6784: hypothetical protein [K03011]
* PODANSg2139: hypothetical protein [K03012]
* PODANSg6207: hypothetical protein [K03013]
* PODANSg5379: hypothetical protein [K03014]
* PODANSg4151: hypothetical protein [K03015]
* PODANSg7324: hypothetical protein [K03016]
* PODANSg4664: hypothetical protein [K03017]
* PODANSg09500: hypothetical protein [K03007]
* PODANSg7659: hypothetical protein [K03009]
* PODANSg8403: hypothetical protein [K02202; EC 2.7.11.22, 2.7.11.23]
* PODANSg5821: hypothetical protein [K10842]
* PODANSg8690: hypothetical protein [K06634]
* PODANSg5400: hypothetical protein [K10843; EC 5.6.2.4]
* PODANSg7073: hypothetical protein [K10844; EC 5.6.2.3]
* PODANSg7992: hypothetical protein [K10845]
* PODANSg7090: hypothetical protein [K03141]
* PODANSg6733: hypothetical protein [K03142]
* PODANSg6581: hypothetical protein [K03143]
* PODANSg2769: hypothetical protein [K03144]
* PODANSg5673: hypothetical protein [K10846]
* PODANSg3886: hypothetical protein [K10847]
* PODANSg7899: hypothetical protein [K07466]
* PODANSg7226: hypothetical protein [K10739]
* PODANSg8324: hypothetical protein [K10740]
* PODANSg4432: hypothetical protein [K10848; EC 3.1.-.-]
* PODANSg3044: hypothetical protein [K10849]
* PODANSg8902: hypothetical protein [K02327; EC 2.7.7.7]
* PODANSg8393: hypothetical protein [K02328]
* PODANSg7421: hypothetical protein [K03504]
* PODANSg6413: hypothetical protein [K03505]
* PODANSg1900: hypothetical protein [K02324; EC 2.7.7.7]
* PODANSg7839: hypothetical protein [K02325; EC 2.7.7.7]
* PODANSg5791: hypothetical protein [K04802]
* PODANSg6752: hypothetical protein [K10754]
* PODANSg8067: hypothetical protein [K10755]
* PODANSg2050: hypothetical protein [K10755]
* PODANSg6622: hypothetical protein [K10756]
* PODANSg491: hypothetical protein [K10756]
* PODANSg5407: hypothetical protein [K10747; EC 6.5.1.1, 6.5.1.6, 6.5.1.7]
